Thiamine biosynthesis in Conchiformibius steedae DSM 2580

Genome GCF_014054725.1 (Betaproteobacteria); 6 of 11 orthologous groups present.

- ThiC, 4-amino-2-methyl-5-hydroxymethylpyrimidine (HMP) synthase ThiC (COG0422; EC 4.1.99.17): H3L98_RS04505 (WP_027022472.1, 624 aa)
- ThiD, Hydroxymethylpyrimidine/phosphomethylpyrimidine kinase (COG0351; EC 2.7.1.49;EC 2.7.4.7): H3L98_RS06255 (WP_027021242.1, 267 aa)
- ThiS, Sulfur carrier protein ThiS (COG2104): H3L98_RS04495 (WP_034333802.1, 65 aa)
- ThiE, Thiamine monophosphate synthase (COG0352; EC 2.5.1.3): H3L98_RS06260 (WP_027021243.1, 216 aa)
- ThiG, Thiazole synthase ThiGH, ThiG subunit (COG2022; EC 2.8.1.10): H3L98_RS04490 (WP_027022475.1, 264 aa)
- ThiN, Thiamine pyrophosphokinase (COG1564; EC 2.7.6.2): H3L98_RS00705 (WP_027022089.1, 214 aa)
Not found in this genome: ThiI (COG0301), ThiH (COG1060), ThiL (COG0611), ThiM (COG2145), ThiR (COG1992)
